EMBL GEMs Fictibacillus macauensis ZFHKF 1: Nucleotide Salvage Pathway
Organism: Fictibacillus macauensis ZFHKF 1
85 reactions and 46 genes.
The model file names no subsystems; reactions are grouped by the subsystem or pathway that their identifiers have in BiGG, VMH, KEGG or MetaCyc, so a group may be only a fragment of its pathway.

1. Adenylate kinase, EC 2.7.4.3
   AMP + ATP <-> 2 ADP  (cytosol)
   Genes: WP_007203530.1

2. ATP amine hydrolysis (spontaneous), EC 3.5.4.18
   ATP + H+ + H2O -> ITP + Ammonium  (cytosol)
   Genes: none (spontaneous)

3. Nucleoside-triphosphatase (ITP), EC 3.6.1.5
   H2O + ITP -> H+ + IDP + Phosphate  (cytosol)
   Genes: WP_007202022.1 or WP_007202500.1

4. Nucleoside triphosphate pyrophosphorylase (itp), EC 3.6.1.8
   H2O + ITP -> H+ + IMP + Diphosphate  (cytosol)
   Genes: WP_007202409.1 or WP_007203410.1

5. Cytidylate kinase (CMP), EC 2.7.4.25
   ATP + CMP <-> ADP + CDP  (cytosol)
   Genes: WP_007200766.1

6. Nucleoside-diphosphate kinase (ATP:CDP), EC 2.7.4.6
   ATP + CDP <-> ADP + CTP  (cytosol)
   Genes: WP_007200786.1

7. Nucleoside-triphosphatase (CTP), EC 3.6.1.5
   CTP + H2O -> CDP + H+ + Phosphate  (cytosol)
   Genes: WP_007202500.1

8. Ribonucleoside-diphosphate reductase (CDP), EC 1.17.4.1
   CDP + Reduced thioredoxin -> DCDP + H2O + Oxidized thioredoxin  (cytosol)
   Genes: WP_007200742.1 or WP_007203141.1 or (WP_007201109.1 and WP_007201110.1)

9. Cytidylate kinase (dCMP), EC 2.7.4.25
   ATP + DCMP <-> ADP + DCDP  (cytosol)
   Genes: WP_007200766.1

10. Nucleoside-diphosphate kinase (ATP:dCDP), EC 2.7.4.6
   ATP + DCDP <-> ADP + DCTP  (cytosol)
   Genes: WP_007200786.1

11. Nucleoside triphosphate pyrophosphorylase (dctp), EC 3.6.1.65
   DCTP + H2O -> DCMP + H+ + Diphosphate  (cytosol)
   Genes: WP_007200534.1 or WP_007202736.1 or WP_007203410.1 or WP_050979739.1

12. 5'-nucleotidase (dCMP), EC 3.1.3.89
   DCMP + H2O -> Deoxycytidine + Phosphate  (cytosol)
   Genes: WP_007201450.1

13. Deoxycytidine deaminase, EC 3.5.4.5
   Deoxycytidine + H+ + H2O -> Deoxyuridine + Ammonium  (cytosol)
   Genes: WP_007202229.1

14. Deoxyuridine kinase (ATP:Deoxyuridine), EC 2.7.1.21
   ATP + Deoxyuridine -> ADP + DUMP + H+  (cytosol)
   Genes: WP_007203779.1

15. 5'-nucleotidase (dUMP), EC 3.1.3.89
   DUMP + H2O -> Deoxyuridine + Phosphate  (cytosol)
   Genes: WP_007201450.1

16. Deoxyuridine phosphorylase, EC 2.4.2.4
   Deoxyuridine + Phosphate <-> 2-Deoxy-D-ribose 1-phosphate + Uracil  (cytosol)
   Genes: WP_007200262.1 or WP_007200263.1

17. Purine-nucleoside phosphorylase (Deoxyadenosine), EC 2.4.2.1
   Deoxyadenosine + Phosphate <-> 2-Deoxy-D-ribose 1-phosphate + Adenine  (cytosol)
   Genes: WP_007200263.1 or WP_007200264.1

18. Purine-nucleoside phosphorylase (Deoxyguanosine), EC 2.4.2.4
   Deoxyguanosine + Phosphate <-> 2-Deoxy-D-ribose 1-phosphate + Guanine  (cytosol)
   Genes: WP_007200263.1 or WP_007200264.1

19. Purine-nucleoside phosphorylase (Deoxyinosine), EC 2.4.2.4
   Deoxyinosine + Phosphate <-> 2-Deoxy-D-ribose 1-phosphate + Hypoxanthine  (cytosol)
   Genes: WP_007200263.1 or WP_007200264.1

20. Thymidine phosphorylase, EC 2.4.2.4
   Phosphate + Thymidine <-> 2-Deoxy-D-ribose 1-phosphate + Thymine  (cytosol)
   Genes: WP_007200262.1

21. Hypoxanthine phosphoribosyltransferase (Hypoxanthine), EC 2.4.2.8
   Hypoxanthine + 5-Phospho-alpha-D-ribose 1-diphosphate -> IMP + Diphosphate  (cytosol)
   Genes: WP_007203399.1

22. Purine-nucleoside phosphorylase (Inosine), EC 2.4.2.15
   Inosine + Phosphate <-> Hypoxanthine + Alpha-D-Ribose 1-phosphate  (cytosol)
   Genes: WP_007200263.1 or WP_007200264.1

23. Purine-nucleoside phosphorylase (Adenosine), EC 2.4.2.1
   Adenosine + Phosphate <-> Adenine + Alpha-D-Ribose 1-phosphate  (cytosol)
   Genes: WP_007200263.1 or WP_007200264.1

24. Adenine deaminase, EC 3.5.4.2
   Adenine + H+ + H2O -> Hypoxanthine + Ammonium  (cytosol)
   Genes: WP_007202694.1

25. Adenine phosphoribosyltransferase, EC 2.4.2.8
   Adenine + 5-Phospho-alpha-D-ribose 1-diphosphate -> AMP + Diphosphate  (cytosol)
   Genes: WP_007202326.1

26. Purine-nucleoside phosphorylase (Guanosine), EC 2.4.2.15
   Guanosine + Phosphate <-> Guanine + Alpha-D-Ribose 1-phosphate  (cytosol)
   Genes: WP_007200263.1 or WP_007200264.1

27. Guanine deaminase, EC 3.5.4.3
   Guanine + H+ + H2O -> Ammonium + Xanthine  (cytosol)
   Genes: WP_007201327.1

28. Purine-nucleoside phosphorylase (Xanthosine), EC 2.4.2.1
   Phosphate + Xanthosine <-> Alpha-D-Ribose 1-phosphate + Xanthine  (cytosol)
   Genes: WP_007200263.1 or WP_007200264.1

29. Pyrimidine-nucleoside phosphorylase (uracil), EC 2.4.2.3
   Phosphate + Uridine <-> Alpha-D-Ribose 1-phosphate + Uracil  (cytosol)
   Genes: WP_007200262.1

30. Uracil phosphoribosyltransferase, EC 2.4.2.9
   5-Phospho-alpha-D-ribose 1-diphosphate + Uracil -> Diphosphate + UMP  (cytosol)
   Genes: WP_007202477.1 or WP_007203751.1

31. 5'-nucleotidase (UMP), EC 3.1.3.5
   H2O + UMP -> Phosphate + Uridine  (cytosol)
   Genes: WP_007201450.1

32. Uridine kinase  ATPUridine, EC 2.7.1.48
   ATP + Uridine -> ADP + H+ + UMP  (cytosol)
   Genes: WP_007202300.1

33. UMP kinase, EC 2.7.4.4
   ATP + UMP <-> ADP + UDP  (cytosol)
   Genes: WP_007200766.1 or WP_007202568.1

34. Uridine kinase (GTP:Uridine), EC 2.7.1.48
   GTP + Uridine -> GDP + H+ + UMP  (cytosol)
   Genes: WP_007202300.1

35. Xanthine phosphoribosyltransferase, EC 2.4.2.8
   5-Phospho-alpha-D-ribose 1-diphosphate + Xanthine -> Diphosphate + Xanthosine 5'-phosphate  (cytosol)
   Genes: WP_007203421.1

36. 5'-nucleotidase (XMP), EC 3.1.3.5
   H2O + Xanthosine 5'-phosphate -> Phosphate + Xanthosine  (cytosol)
   Genes: WP_007201450.1

37. Xanthosine hydrolase, EC 3.2.2.1
   H2O + Xanthosine -> D-Ribose + Xanthine  (cytosol)
   Genes: WP_007201282.1

38. Guanine phosphoribosyltransferase, EC 2.4.2.8
   Guanine + 5-Phospho-alpha-D-ribose 1-diphosphate -> GMP + Diphosphate  (cytosol)
   Genes: WP_007202326.1 or WP_007203399.1

39. Guanylate kinase (GMP:ATP), EC 2.7.4.8
   ATP + GMP <-> ADP + GDP  (cytosol)
   Genes: WP_007202491.1 or WP_007202923.1

40. 5'-nucleotidase (GMP), EC 3.1.3.5
   GMP + H2O -> Guanosine + Phosphate  (cytosol)
   Genes: WP_007201450.1

41. Thymidylate synthase, EC 2.1.1.45
   DUMP + 5,10-Methylenetetrahydrofolate -> 7,8-Dihydrofolate + DTMP  (cytosol)
   Genes: WP_007200361.1 or WP_007200681.1 or WP_007201866.1

42. DTMP kinase, EC 2.7.4.9
   ATP + DTMP <-> ADP + DTDP  (cytosol)
   Genes: WP_007203440.1

43. Nucleoside-diphosphate kinase (ATP:dTDP), EC 2.7.4.6
   ATP + DTDP <-> ADP + DTTP  (cytosol)
   Genes: WP_007200786.1

44. Nucleoside triphosphate pyrophosphorylase (dttp), EC 3.6.1.19
   DTTP + H2O -> DTMP + H+ + Diphosphate  (cytosol)
   Genes: WP_007203410.1

45. 5'-nucleotidase (dTMP), EC 3.1.3.89
   DTMP + H2O -> Phosphate + Thymidine  (cytosol)
   Genes: WP_007201450.1

46. Thymidine kinase (ATP:thymidine), EC 2.7.1.21
   ATP + Thymidine -> ADP + DTMP + H+  (cytosol)
   Genes: WP_007203779.1

47. Uridylate kinase (dUMP), EC 2.7.4.9
   ATP + DUMP <-> ADP + DUDP  (cytosol)
   Genes: WP_007200766.1 or WP_007202568.1 or WP_007203440.1

48. Nucleoside-diphosphate kinase (ATP:dUDP), EC 2.7.4.6
   ATP + DUDP <-> ADP + DUTP  (cytosol)
   Genes: WP_007200786.1

49. Nucleoside triphosphate pyrophosphorylase (ctp), EC 3.6.1.8
   CTP + H2O -> CMP + H+ + Diphosphate  (cytosol)
   Genes: WP_007200534.1 or WP_007202736.1 or WP_007203410.1 or WP_050979739.1

50. Ribonucleoside triphosphate reductase  CTP, EC 1.17.4.2
   CTP + Reduced thioredoxin -> DCTP + H2O + Oxidized thioredoxin  (cytosol)
   Genes: WP_007200742.1 or WP_007201896.1

51. Diguanylate cyclase
   2 GTP -> 2 Diphosphate + Cyclic diguanosine monophosphate  (cytosol)
   Genes: WP_007200759.1 or WP_007201440.1 or WP_007201448.1 or WP_007201457.1

52. GTP amine hydrolysis (spontaneous)
   GTP + H+ + H2O -> Ammonium + XTP  (cytosol)
   Genes: none (spontaneous)

53. Nucleoside triphosphate pyrophosphorylase (xtp), EC 3.6.1.66
   H2O + XTP -> H+ + Diphosphate + Xanthosine 5'-phosphate  (cytosol)
   Genes: WP_007202409.1

54. Inosine hydrolase, EC 3.2.2.8
   H2O + Inosine -> Hypoxanthine + D-Ribose  (cytosol)
   Genes: WP_007201282.1

55. Linear diguanylate phosphodiesterase
   H2O + 5-Phosphoguanylyl(3->5)guanosine -> 2 GMP + H+  (cytosol)

56. Nucleoside-diphosphate kinase (ATP:GDP), EC 2.7.4.6
   ATP + GDP <-> ADP + GTP  (cytosol)
   Genes: WP_007200786.1

57. Nucleoside-diphosphate kinase (ATP:UDP), EC 2.7.4.6
   ATP + UDP <-> ADP + UTP  (cytosol)
   Genes: WP_007200786.1

58. Nucleoside triphosphate pyrophosphorylase (utp), EC 3.6.1.8
   H2O + UTP -> H+ + Diphosphate + UMP  (cytosol)
   Genes: WP_007203410.1

59. Ribonucleoside triphosphate reductase  UTP, EC 1.17.4.2
   Reduced thioredoxin + UTP -> DUTP + H2O + Oxidized thioredoxin  (cytosol)
   Genes: WP_007200742.1 or WP_007201896.1

60. Nicotinate-nucleotide adenylyltransferase, EC 2.7.7.18
   ATP + H+ + Nicotinate D-ribonucleotide <-> Deamino-NAD+ + Diphosphate  (cytosol)
   Genes: WP_007202263.1 or WP_007202659.1

61. 5'-nucleotidase (CMP), EC 3.1.3.91
   CMP + H2O -> Cytidine + Phosphate  (cytosol)
   Genes: WP_007201450.1

62. Cytidine deaminase, EC 3.5.4.5
   Cytidine + H+ + H2O -> Ammonium + Uridine  (cytosol)
   Genes: WP_007202229.1

63. ATP:cytidine 5'-phosphotransferase, EC 2.7.1.48
   ATP + Cytidine -> ADP + CMP + H+  (cytosol)
   Genes: WP_007202300.1

64. Cytidine kinase (GTP), EC 2.7.1.48
   Cytidine + GTP -> CMP + GDP + H+  (cytosol)
   Genes: WP_007202300.1

65. 5'-nucleotidase (AMP), EC 3.1.3.5
   AMP + H2O -> Adenosine + Phosphate  (cytosol)
   Genes: WP_007201450.1

66. Adenosine kinase, EC 2.7.1.74
   Adenosine + ATP -> ADP + AMP + H+  (cytosol)
   Genes: WP_007203798.1

67. Nucleoside-triphosphatase (GTP), EC 3.6.5.6
   GTP + H2O -> GDP + H+ + Phosphate  (cytosol)
   Genes: WP_007202500.1

68. Nucleoside triphosphate pyrophosphorylase (gtp), EC 3.6.1.8
   GTP + H2O -> GMP + H+ + Diphosphate  (cytosol)
   Genes: WP_007203410.1 or WP_040340519.1

69. Nucleoside triphosphate pyrophosphorylase (atp), EC 3.6.1.8
   ATP + H2O -> AMP + H+ + Diphosphate  (cytosol)
   Genes: WP_007203410.1

70. Ribonucleoside-diphosphate reductase (ADP), EC 1.17.4.1
   ADP + Reduced thioredoxin -> DADP + H2O + Oxidized thioredoxin  (cytosol)
   Genes: WP_007200742.1 or WP_007203141.1 or (WP_007201109.1 and WP_007201110.1)

71. Deoxyadenylate kinase, EC 2.7.4.3
   ATP + DAMP <-> ADP + DADP  (cytosol)
   Genes: WP_007200810.1 or WP_007203530.1

72. Nucleoside-diphosphate kinase (ATP:dADP), EC 2.7.4.6
   ATP + DADP <-> ADP + DATP  (cytosol)
   Genes: WP_007200786.1

73. DATP amine hydrolysis (spontaneous)
   DATP + H+ + H2O -> DITP + Ammonium  (cytosol)
   Genes: none (spontaneous)

74. Nucleoside triphosphate pyrophosphorylase (ditp), EC 3.6.1.66
   DITP + H2O -> DIMP + H+ + Diphosphate  (cytosol)
   Genes: WP_007202409.1 or WP_007203410.1

75. 5'-nucleotidase (dIMP)
   DIMP + H2O -> Deoxyinosine + Phosphate  (cytosol)

76. Nucleoside triphosphate pyrophosphorylase (datp), EC 3.6.1.19
   DATP + H2O -> DAMP + H+ + Diphosphate  (cytosol)
   Genes: WP_007203410.1

77. 5'-nucleotidase (dAMP), EC 3.1.3.89
   DAMP + H2O -> Deoxyadenosine + Phosphate  (cytosol)
   Genes: WP_007201450.1

78. Ribonucleoside-diphosphate reductase (GDP), EC 1.17.4.1
   GDP + Reduced thioredoxin -> DGDP + H2O + Oxidized thioredoxin  (cytosol)
   Genes: WP_007200742.1 or WP_007203141.1 or (WP_007201109.1 and WP_007201110.1)

79. Deoxyguanylate kinase (dGMP:ATP), EC 2.7.4.8
   ATP + DGMP <-> ADP + DGDP  (cytosol)
   Genes: WP_007202491.1 or WP_007202923.1

80. Nucleoside-diphosphate kinase (ATP:dGDP), EC 2.7.4.6
   ATP + DGDP <-> ADP + DGTP  (cytosol)
   Genes: WP_007200786.1

81. Nucleoside triphosphate pyrophosphorylase (dgtp), EC 3.6.1.19
   DGTP + H2O -> DGMP + H+ + Diphosphate  (cytosol)
   Genes: WP_007203410.1 or WP_040340519.1

82. 5'-nucleotidase (dGMP), EC 3.1.3.89
   DGMP + H2O -> Deoxyguanosine + Phosphate  (cytosol)
   Genes: WP_007201450.1

83. Ribonucleoside-diphosphate reductase (UDP), EC 1.17.4.1
   Reduced thioredoxin + UDP -> DUDP + H2O + Oxidized thioredoxin  (cytosol)
   Genes: WP_007200742.1 or WP_007203141.1 or (WP_007201109.1 and WP_007201110.1)

84. Ribonucleoside triphosphate reductase  ATP, EC 1.17.4.2
   ATP + Reduced thioredoxin -> DATP + H2O + Oxidized thioredoxin  (cytosol)
   Genes: WP_007200742.1 or WP_007201896.1

85. Ribonucleoside triphosphate reductase  GTP, EC 1.17.4.2
   GTP + Reduced thioredoxin -> DGTP + H2O + Oxidized thioredoxin  (cytosol)
   Genes: WP_007200742.1 or WP_007201896.1

Genes: WP_007202694.1, WP_007203530.1, WP_007203798.1, WP_007202326.1, WP_007202229.1, WP_007202300.1, WP_007200766.1, WP_007200810.1, WP_007202491.1, WP_007202923.1, WP_007200759.1, WP_007201440.1, WP_007201448.1, WP_007201457.1, WP_007203440.1, WP_007203779.1, WP_007200262.1, WP_007200263.1, WP_007201327.1, WP_007203399.1, WP_007201282.1, WP_007200786.1, WP_007202263.1, WP_007202659.1, WP_007201450.1, WP_007202022.1, WP_007202500.1, WP_007203410.1, WP_040340519.1, WP_007202409.1, WP_007200534.1, WP_007202736.1, WP_050979739.1, WP_007200264.1, WP_007200742.1, WP_007203141.1, WP_007201109.1, WP_007201110.1, WP_007201896.1, WP_007200361.1, WP_007200681.1, WP_007201866.1, WP_007202568.1, WP_007202477.1, WP_007203751.1, WP_007203421.1